One subsystem of Photobacterium_phosphoreum_S39_bc34 (TheMEMOLab/SalmonMicrobialGenomeAtlas_SMGA), a genome-scale metabolic model of Photobacterium phosphoreum: 8 reactions and 12 genes.

1. (R)-3-Hydroxybutanoyl-CoA:NADP+ oxidoreductase
   (R)-3-hydroxybutanoyl-CoA(4-) + NADP+ ⇌ Acetoacetyl-CoA + H+ + NADPH  (cytosol)
   Genes: Photobacterium_phosphoreum_S39_bc34__testmultiplegenomes.RAST.CDS.4053

2. Formate Dehydrogenase, EC 1.2.1.2
   Formate + NAD+ → CO2 + NADH  (cytosol)
   Genes: (Photobacterium_phosphoreum_S39_bc34__testmultiplegenomes.RAST.CDS.423 or Photobacterium_phosphoreum_S39_bc34__testmultiplegenomes.RAST.CDS.1283) or (Photobacterium_phosphoreum_S39_bc34__testmultiplegenomes.RAST.CDS.1281 or Photobacterium_phosphoreum_S39_bc34__testmultiplegenomes.RAST.CDS.1280) or Photobacterium_phosphoreum_S39_bc34__testmultiplegenomes.RAST.CDS.1282

3. Glyoxylate synthase, reversible
   CoA + H+ + L-malate ⇌ Acetyl-CoA + glyoxylate + H2O  (cytosol)
   Genes: Photobacterium_phosphoreum_S39_bc34__testmultiplegenomes.RAST.CDS.1254

4. Glyoxylate Oxidase
   glyoxylate + H2O + NAD+ → 2 H+ + NADH + oxalate(2-)  (cytosol)
   Genes: Photobacterium_phosphoreum_S39_bc34__testmultiplegenomes.RAST.CDS.3705

5. Glycolate Dehydrogenase (NADP), EC 1.1.1.79
   glyoxylate + H+ + NADPH → glycolate + NADP+  (cytosol)
   Genes: Photobacterium_phosphoreum_S39_bc34__testmultiplegenomes.RAST.CDS.1537

6. Phosphoglycolate Phosphatase, EC 3.1.3.18
   2-phosphonatoglycolate(3-) + H2O → glycolate + phosphate  (cytosol)
   Genes: Photobacterium_phosphoreum_S39_bc34__testmultiplegenomes.RAST.CDS.2068 or Photobacterium_phosphoreum_S39_bc34__testmultiplegenomes.RAST.CDS.513

7. tartronate semialdehyde reductase irreversible
   2-Hydroxy-3-oxopropanoate + H+ + NADH → D-glycerate + NAD+  (cytosol)
   Genes: Photobacterium_phosphoreum_S39_bc34__testmultiplegenomes.RAST.CDS.3987

8. tartronate semialdehyde reductase, NADP
   2-Hydroxy-3-oxopropanoate + H+ + NADPH ⇌ D-glycerate + NADP+  (cytosol)
   Genes: Photobacterium_phosphoreum_S39_bc34__testmultiplegenomes.RAST.CDS.3987

Subsystem: Glyoxylate and dicarboxylate metabolism